MapMan bin: Cell cycle organisation > mitosis and meiosis > chromosome segregation > centromere assembly and maintenance
Species: Avicennia marina
Database: MapMan bin assignment (PLAZA 5.0)
Identifier: 13.3.2.2
Parent bin: Cell cycle organisation > mitosis and meiosis > chromosome segregation
Child terms with annotated genes: Cell cycle organisation > mitosis and meiosis > chromosome segregation > centromere assembly and maintenance > chromosome passenger complex (CPC) (4); Cell cycle organisation > mitosis and meiosis > chromosome segregation > centromere assembly and maintenance > histone H3 variant (CENH3) (2); Cell cycle organisation > mitosis and meiosis > chromosome segregation > centromere assembly and maintenance > CENH3-recruitment factor (KNL2/Mis18) (1)

Cell cycle organisation > mitosis and meiosis > chromosome segregation > centromere assembly and maintenance > chromosome passenger complex (CPC) (4):
MSTRG.17210, MSTRG.14740, MSTRG.20764, MSTRG.6999

Cell cycle organisation > mitosis and meiosis > chromosome segregation > centromere assembly and maintenance > histone H3 variant (CENH3) (2):
- MSTRG.28251
- MSTRG.4815

Cell cycle organisation > mitosis and meiosis > chromosome segregation > centromere assembly and maintenance > CENH3-recruitment factor (KNL2/Mis18) (1):
MSTRG.924
